Organism: Marinobacter adhaerens. Proteins placed by automatic annotation (unreviewed entries).

Sub-pathway: ADP-L-glycero-beta-D-manno-heptose from D-glycero-beta-D-manno-heptose 7-phosphate
Step 3 of 4: D-glycero-beta-D-manno-heptose 1-phosphate adenylyltransferase (EC 2.7.7.70); D-glycero-beta-D-manno-heptose-7-phosphate kinase (EC 2.7.1.167). Genes: hldE (HLV39_14505, A0A851I0R3)
  D-glycero-beta-D-manno-heptose 1-phosphate + ATP + H(+) = ADP-D-glycero-beta-D-manno-heptose + diphosphate [RHEA:27465]
  D-glycero-beta-D-manno-heptose 7-phosphate + ATP = D-glycero-beta-D-manno-heptose 1,7-bisphosphate + ADP + H(+) [RHEA:27473]
Step 4 of 4: ADP-glyceromanno-heptose 6-epimerase (EC 5.1.3.20). Genes: rfaD (HLV39_14495, A0A851HUM5)
  ADP-D-glycero-beta-D-manno-heptose = ADP-L-glycero-beta-D-manno-heptose [RHEA:17577]

Pathway: ADP-L-glycero-beta-D-manno-heptose biosynthesis (nucleotide-sugar biosynthesis) in Marinobacter adhaerens.
